CTP biosynthesis via de novo pathway in Corynebacterium kalinowskii

Class: Pyrimidine metabolism. Proteins placed by automatic annotation (unreviewed entries).

Sub-pathway: UDP from UMP (UMPK route)
Step 1 of 1: UMP kinase (EC 2.7.4.22). Genes: pyrH (CKALI_07125, A0A6B8VRP4)
  UMP + ATP = UDP + ADP [RHEA:24400]
